Organism: Anaerolinea thermophila UNI-1, genome GCF_000199675.1 (Chloroflexota); 5 of 5 orthologous groups of one pathway present.

- GcvP1, Glycine cleavage system protein P (pyridoxal-binding), N-terminal domain (COG0403; EC 1.4.4.2): ANT_RS08420 (WP_013560084.1, 451 aa)
- GcvP2, Glycine cleavage system protein P (pyridoxal-binding), C-terminal domain (COG1003; EC 1.4.4.2): ANT_RS08425 (WP_013560085.1, 488 aa)
- GcvT, Glycine cleavage system protein T (aminomethyltransferase) (COG0404; EC 2.1.2.10): ANT_RS16250 (WP_049784846.1, 1044 aa)
- GcvH, Glycine cleavage system protein H (lipoate-binding) (COG0509): ANT_RS08415 (WP_013560083.1, 130 aa)
- Lpd, Dihydrolipoyl dehydrogenase (COG1249; EC 1.8.1.4): ANT_RS00025 (WP_013558437.1, 465 aa)

Pathway or system: Glycine cleavage.
